Transport reactions in Danio rerio (part 3 of 23)
Subsystem of Zebrafish-GEM, a genome-scale metabolic model of Danio rerio, version 2.1.0. It holds 3972 reactions and 510 genes.

275. transport of arginine and homoserine (cytosol to extracellular) (MAR05937)
   arginine [extracellular] + homoserine [cytosol] => arginine [cytosol] + homoserine [extracellular]
   Genes: slc7a9 and slc7a6 and slc3a1
   Evidence: PMID 14770309, 14770310

276. transport of arginine and homoserine (cytosol to extracellular) (MAR05898)
   arginine [cytosol] + homoserine [extracellular] + Na+ [extracellular] => arginine [extracellular] + homoserine [cytosol] + Na+ [cytosol]
   Genes: slc7a6
   Evidence: PMID 14770309, 14770310

277. transport of arginine and isoleucine (cytosol to extracellular) (MAR05938)
   arginine [extracellular] + isoleucine [cytosol] => arginine [cytosol] + isoleucine [extracellular]
   Genes: slc7a9 and slc7a6 and slc3a1
   Evidence: PMID 14770309, 14770310

278. transport of arginine and isoleucine (cytosol to extracellular) (MAR05903)
   arginine [cytosol] + isoleucine [extracellular] + Na+ [extracellular] => arginine [extracellular] + isoleucine [cytosol] + Na+ [cytosol]
   Genes: slc7a6
   Evidence: PMID 14770309, 14770310

279. transport of arginine (cytosol to extracellular) (MAR08629)
   arginine [extracellular] + Na+ [extracellular] => arginine [cytosol] + Na+ [cytosol]

280. transport of arginine and lysine (cytosol to mitochondria) (MAR06299)
   arginine [cytosol] + H+ [inner mitochondria] + lysine [mitochondria] => arginine [mitochondria] + H+ [mitochondria] + lysine [cytosol]
   Genes: slc25a15a
   Evidence: PMID 14598172

281. transport of arginine and ornithine (cytosol to mitochondria) (MAR06307)
   arginine [mitochondria] + H+ [inner mitochondria] + ornithine [cytosol] => arginine [cytosol] + H+ [mitochondria] + ornithine [mitochondria]
   Genes: slc25a15a or slc25a15b
   Evidence: PMID 14598172

282. transport of arginine and ornithine (cytosol to mitochondria) (MAR06308)
   arginine [cytosol] + H+ [inner mitochondria] + ornithine [mitochondria] => arginine [mitochondria] + H+ [mitochondria] + ornithine [cytosol]
   Genes: slc25a15a or slc25a15b
   Evidence: PMID 14598172

283. transport of arginine and histidine (cytosol to mitochondria) (MAR06309)
   arginine [mitochondria] + H+ [cytosol] + histidine [cytosol] => arginine [cytosol] + H+ [mitochondria] + histidine [mitochondria]
   Genes: slc25a15a
   Evidence: PMID 14598172

284. transport of arginine and histidine (cytosol to mitochondria) (MAR06310)
   arginine [cytosol] + H+ [inner mitochondria] + histidine [mitochondria] => arginine [mitochondria] + H+ [mitochondria] + histidine [cytosol]
   Genes: slc25a15a
   Evidence: PMID 14598172

285. transport of arginine and citrulline (cytosol to mitochondria) (MAR06311)
   arginine [mitochondria] + citrulline [cytosol] + H+ [cytosol] => arginine [cytosol] + citrulline [mitochondria] + H+ [mitochondria]
   Genes: slc25a15a
   Evidence: PMID 14598172

286. transport of arginine and citrulline (cytosol to mitochondria) (MAR06312)
   arginine [cytosol] + citrulline [mitochondria] + H+ [inner mitochondria] => arginine [mitochondria] + citrulline [cytosol] + H+ [mitochondria]
   Genes: slc25a15a
   Evidence: PMID 14598172

287. Citrulline Mitochondrial Transport via Proton Antiport (MAR00124), EC 3.2.1.14
   citrulline [mitochondria] <=> citrulline [cytosol]
   Genes: slc25a15a or slc25a15b
   Evidence: PMID 14598172

288. Amino Acid-Polyamine-Organocation (Apc) Tcdb:2.A.3.8.15 (MAR02226)
   citrulline [cytosol] + ornithine [extracellular] <=> citrulline [extracellular] + ornithine [cytosol]
   Genes: slc7a9
   Evidence: PMID 14770309, 14770310

289. transport of citrulline (cytosol to extracellular) (MAR04849)
   citrulline [cytosol] <=> citrulline [extracellular]
   Genes: slc7a2
   Evidence: PMID 14770310, 11004451, 15465786, 16082501, 17466261, 7718542, 10049700, 10072483, 10391915, 10574970, 11311135, 11389679, 11557028, 11564694, 11742812, 11827462, 12117417, 12824232, 14574404, 7690540, 9751058, 9759917, 12883891, 16288981, 1904693, 4424190, 6432599, 9868191

290. transport of citrulline and ornithine (cytosol to extracellular) (MAR04995)
   citrulline [extracellular] + H+ [extracellular] + ornithine [cytosol] => citrulline [cytosol] + H+ [cytosol] + ornithine [extracellular]
   Evidence: PMID 14770309, 14770310

291. Mitochondrial Carrier (Mc) Tcdb:2.A.29.19.1 (MAR02271)
   citrulline [cytosol] + ornithine [mitochondria] => citrulline [mitochondria] + ornithine [cytosol]
   Genes: slc25a15a
   Evidence: PMID 14770309, 14770310

292. transport of citrulline and lysine (cytosol to mitochondria) (MAR06306)
   citrulline [mitochondria] + H+ [inner mitochondria] + lysine [cytosol] => citrulline [cytosol] + H+ [mitochondria] + lysine [mitochondria]
   Genes: slc25a15a
   Evidence: PMID 14598172

293. transport of citrulline and lysine (cytosol to extracellular) (MAR05581)
   citrulline [cytosol] + lysine [extracellular] <=> citrulline [extracellular] + lysine [cytosol]
   Genes: slc7a6 or slc7a5
   Evidence: PMID 14770309, 14770310

294. transport of citrulline and histidine (cytosol to extracellular) (MAR05586)
   citrulline [cytosol] + histidine [extracellular] <=> citrulline [extracellular] + histidine [cytosol]
   Genes: slc7a6 or slc7a5
   Evidence: PMID 14770309, 14770310

295. transport of citrulline and glycine (cytosol to extracellular) (MAR05971)
   citrulline [extracellular] + glycine [cytosol] => citrulline [cytosol] + glycine [extracellular]
   Genes: slc7a9 and slc7a6 and slc3a1
   Evidence: PMID 14770309, 14770310

296. transport of alanine and citrulline (cytosol to extracellular) (MAR05836)
   alanine [extracellular] + citrulline [cytosol] + Na+ [extracellular] => alanine [cytosol] + citrulline [extracellular] + Na+ [cytosol]
   Genes: slc7a6
   Evidence: PMID 14770309, 14770310

297. transport of citrulline and glutamine (cytosol to extracellular) (MAR05973)
   citrulline [extracellular] + glutamine [cytosol] => citrulline [cytosol] + glutamine [extracellular]
   Genes: slc7a9 and slc7a6 and slc3a1
   Evidence: PMID 14770309, 14770310

298. transport of citrulline and glutamine (cytosol to extracellular) (MAR05841)
   citrulline [cytosol] + glutamine [extracellular] + Na+ [extracellular] => citrulline [extracellular] + glutamine [cytosol] + Na+ [cytosol]
   Genes: slc7a6
   Evidence: PMID 14770309, 14770310

299. transport of citrulline and serine (cytosol to extracellular) (MAR05974)
   citrulline [extracellular] + serine [cytosol] => citrulline [cytosol] + serine [extracellular]
   Genes: slc7a9 and slc7a6 and slc3a1
   Evidence: PMID 14770309, 14770310

300. transport of citrulline and serine (cytosol to extracellular) (MAR05846)
   citrulline [cytosol] + Na+ [extracellular] + serine [extracellular] => citrulline [extracellular] + Na+ [cytosol] + serine [cytosol]
   Genes: slc7a6
   Evidence: PMID 14770309, 14770310

301. transport of citrulline and methionine (cytosol to extracellular) (MAR05975)
   citrulline [extracellular] + methionine [cytosol] => citrulline [cytosol] + methionine [extracellular]
   Genes: slc7a9 and slc7a6 and slc3a1
   Evidence: PMID 14770309, 14770310

302. transport of citrulline and methionine (cytosol to extracellular) (MAR05851)
   citrulline [cytosol] + methionine [extracellular] + Na+ [extracellular] => citrulline [extracellular] + methionine [cytosol] + Na+ [cytosol]
   Genes: slc7a6
   Evidence: PMID 14770309, 14770310

303. transport of citrulline and tryptophan (cytosol to extracellular) (MAR05976)
   citrulline [extracellular] + tryptophan [cytosol] => citrulline [cytosol] + tryptophan [extracellular]
   Genes: slc7a9 and slc7a6 and slc3a1
   Evidence: PMID 14770309, 14770310

304. transport of citrulline and phenylalanine (cytosol to extracellular) (MAR05861)
   citrulline [cytosol] + Na+ [extracellular] + phenylalanine [extracellular] => citrulline [extracellular] + Na+ [cytosol] + phenylalanine [cytosol]
   Genes: slc7a6
   Evidence: PMID 14770309, 14770310

305. transport of citrulline and phenylalanine (cytosol to extracellular) (MAR05977)
   citrulline [extracellular] + phenylalanine [cytosol] => citrulline [cytosol] + phenylalanine [extracellular]
   Genes: slc7a9 and slc7a6 and slc3a1
   Evidence: PMID 14770309, 14770310

306. transport of citrulline and tyrosine (cytosol to extracellular) (MAR05866)
   citrulline [cytosol] + Na+ [extracellular] + tyrosine [extracellular] => citrulline [extracellular] + Na+ [cytosol] + tyrosine [cytosol]
   Genes: slc7a6
   Evidence: PMID 14770309, 14770310

307. transport of citrulline and tyrosine (cytosol to extracellular) (MAR05978)
   citrulline [extracellular] + tyrosine [cytosol] => citrulline [cytosol] + tyrosine [extracellular]
   Genes: slc7a9 and slc7a6 and slc3a1
   Evidence: PMID 14770309, 14770310

308. transport of citrulline and cysteine (cytosol to extracellular) (MAR05871)
   citrulline [cytosol] + cysteine [extracellular] + Na+ [extracellular] => citrulline [extracellular] + cysteine [cytosol] + Na+ [cytosol]
   Genes: slc7a6
   Evidence: PMID 14770309, 14770310

309. transport of citrulline and cysteine (cytosol to extracellular) (MAR05979)
   citrulline [extracellular] + cysteine [cytosol] => citrulline [cytosol] + cysteine [extracellular]
   Genes: slc7a9 and slc7a6 and slc3a1
   Evidence: PMID 14770309, 14770310

310. transport of citrulline and leucine (cytosol to extracellular) (MAR05876)
   citrulline [cytosol] + leucine [extracellular] + Na+ [extracellular] => citrulline [extracellular] + leucine [cytosol] + Na+ [cytosol]
   Evidence: PMID 14770309, 14770310

311. transport of citrulline and leucine (cytosol to extracellular) (MAR05980)
   citrulline [extracellular] + leucine [cytosol] => citrulline [cytosol] + leucine [extracellular]
   Genes: slc7a9 and slc7a6 and slc3a1
   Evidence: PMID 14770309, 14770310

312. transport of citrulline and proline (cytosol to extracellular) (MAR05881)
   citrulline [cytosol] + Na+ [extracellular] + proline [extracellular] => citrulline [extracellular] + Na+ [cytosol] + proline [cytosol]
   Genes: slc7a6
   Evidence: PMID 14770309, 14770310

313. transport of citrulline and proline (cytosol to extracellular) (MAR05981)
   citrulline [extracellular] + proline [cytosol] => citrulline [cytosol] + proline [extracellular]
   Genes: slc7a9 and slc7a6 and slc3a1
   Evidence: PMID 14770309, 14770310

314. transport of citrulline and threonine (cytosol to extracellular) (MAR05896)
   citrulline [cytosol] + Na+ [extracellular] + threonine [extracellular] => citrulline [extracellular] + Na+ [cytosol] + threonine [cytosol]
   Genes: slc7a6
   Evidence: PMID 14770309, 14770310

315. transport of asparagine and citrulline (cytosol to extracellular) (MAR05982)
   asparagine [cytosol] + citrulline [extracellular] => asparagine [extracellular] + citrulline [cytosol]
   Genes: slc7a9 and slc7a6 and slc3a1
   Evidence: PMID 14770309, 14770310

316. transport of asparagine (cytosol to extracellular) (MAR05088)
   asparagine [extracellular] => asparagine [cytosol]
   Genes: (slc7a8a and slc3a2a) or slc7a5 or slc36a1 or slc43a1a or slc43a1b or slc7a7
   Evidence: PMID 12930836, 16288981, 911815, 10049700, 10574970, 11389679, 11557028, 11564694, 12824232, 14574404

317. transport of asparagine (cytosol to mitochondria) (MAR05096)
   asparagine [cytosol] => asparagine [mitochondria]
   Evidence: PMID 11452978

318. transport of asparagine and glycine (cytosol to extracellular) (MAR05468)
   asparagine [cytosol] + glycine [extracellular] <=> asparagine [extracellular] + glycine [cytosol]
   Evidence: PMID 14770309, 14770310

319. transport of asparagine (cytosol to extracellular) (MAR05311)
   asparagine [extracellular] + Na+ [extracellular] => asparagine [cytosol] + Na+ [cytosol]
   Genes: slc6a15 or slc38a2 or slc38a4
   Evidence: PMID 12845534, 10823827, 11452978, 15632147

320. transport of asparagine and glutamine (cytosol to extracellular) (MAR05495)
   asparagine [cytosol] + glutamine [extracellular] <=> asparagine [extracellular] + glutamine [cytosol]
   Genes: slc7a5
   Evidence: PMID 14770309, 14770310

321. transport of asparagine (cytosol to extracellular) (MAR05313)
   asparagine [extracellular] + H+ [cytosol] + 2 Na+ [extracellular] => asparagine [cytosol] + H+ [extracellular] + 2 Na+ [cytosol]
   Genes: slc38a5a or slc38a5b or slc38a3a or slc38a3b

322. transport of asparagine and serine (cytosol to extracellular) (MAR05507)
   asparagine [cytosol] + serine [extracellular] <=> asparagine [extracellular] + serine [cytosol]
   Genes: slc7a5
   Evidence: PMID 14770309, 14770310

323. transport of asparagine and methionine (cytosol to extracellular) (MAR05518)
   asparagine [cytosol] + methionine [extracellular] <=> asparagine [extracellular] + methionine [cytosol]
   Genes: slc7a5
   Evidence: PMID 14770309, 14770310

324. transport of asparagine and tryptophan (cytosol to extracellular) (MAR05528)
   asparagine [cytosol] + tryptophan [extracellular] <=> asparagine [extracellular] + tryptophan [cytosol]
   Genes: slc7a5
   Evidence: PMID 14770309, 14770310

325. transport of asparagine and phenylalanine (cytosol to extracellular) (MAR05537)
   asparagine [cytosol] + phenylalanine [extracellular] <=> asparagine [extracellular] + phenylalanine [cytosol]
   Genes: slc7a5
   Evidence: PMID 14770309, 14770310

326. transport of asparagine and tyrosine (cytosol to extracellular) (MAR05545)
   asparagine [cytosol] + tyrosine [extracellular] <=> asparagine [extracellular] + tyrosine [cytosol]
   Genes: slc7a5
   Evidence: PMID 14770309, 14770310

327. transport of asparagine and cysteine (cytosol to extracellular) (MAR05552)
   asparagine [cytosol] + cysteine [extracellular] <=> asparagine [extracellular] + cysteine [cytosol]
   Genes: slc7a5
   Evidence: PMID 14770309, 14770310

328. transport of asparagine and leucine (cytosol to extracellular) (MAR05558)
   asparagine [cytosol] + leucine [extracellular] <=> asparagine [extracellular] + leucine [cytosol]
   Genes: slc7a5
   Evidence: PMID 14770309, 14770310

329. transport of asparagine and proline (cytosol to extracellular) (MAR05563)
   asparagine [cytosol] + proline [extracellular] <=> asparagine [extracellular] + proline [cytosol]
   Genes: slc7a5
   Evidence: PMID 14770309, 14770310

330. transport of asparagine and valine (cytosol to extracellular) (MAR05568)
   asparagine [cytosol] + valine [extracellular] <=> asparagine [extracellular] + valine [cytosol]
   Genes: slc7a5
   Evidence: PMID 14770309, 14770310

331. transport of asparagine and threonine (cytosol to extracellular) (MAR05569)
   asparagine [cytosol] + threonine [extracellular] <=> asparagine [extracellular] + threonine [cytosol]
   Genes: slc7a5
   Evidence: PMID 14770309, 14770310

332. transport of asparagine and homoserine (cytosol to extracellular) (MAR05570)
   asparagine [cytosol] + homoserine [extracellular] <=> asparagine [extracellular] + homoserine [cytosol]
   Genes: slc7a5
   Evidence: PMID 14770309, 14770310

333. transport of asparagine and isoleucine (cytosol to extracellular) (MAR05571)
   asparagine [cytosol] + isoleucine [extracellular] <=> asparagine [extracellular] + isoleucine [cytosol]
   Genes: slc7a5
   Evidence: PMID 14770309, 14770310

334. transport of asparagine and glycine (cytosol to extracellular) (MAR05752)
   asparagine [extracellular] + glycine [cytosol] + Na+ [extracellular] => asparagine [cytosol] + glycine [extracellular] + Na+ [cytosol]
   Genes: slc7a6
   Evidence: PMID 14770309, 14770310

335. transport of asparagine and glycine (cytosol to extracellular) (MAR05597)
   asparagine [cytosol] + glycine [extracellular] + Na+ [extracellular] => asparagine [extracellular] + glycine [cytosol] + Na+ [cytosol]
   Evidence: PMID 14770309, 14770310

336. transport of asparagine and glutamine (cytosol to extracellular) (MAR05754)
   asparagine [extracellular] + glutamine [cytosol] + Na+ [extracellular] => asparagine [cytosol] + glutamine [extracellular] + Na+ [cytosol]
   Genes: slc1a5
   Evidence: PMID 14770309, 14770310

337. transport of asparagine and glutamine (cytosol to extracellular) (MAR05627)
   asparagine [cytosol] + glutamine [extracellular] + Na+ [extracellular] => asparagine [extracellular] + glutamine [cytosol] + Na+ [cytosol]
   Genes: slc1a5
   Evidence: PMID 14770309, 14770310

338. transport of asparagine and serine (cytosol to extracellular) (MAR05755)
   asparagine [extracellular] + Na+ [extracellular] + serine [cytosol] => asparagine [cytosol] + Na+ [cytosol] + serine [extracellular]
   Genes: slc7a6 or slc1a5
   Evidence: PMID 14770309, 14770310

339. transport of asparagine and serine (cytosol to extracellular) (MAR05642)
   asparagine [cytosol] + Na+ [extracellular] + serine [extracellular] => asparagine [extracellular] + Na+ [cytosol] + serine [cytosol]
   Genes: slc1a5
   Evidence: PMID 14770309, 14770310

340. transport of asparagine and cysteine (cytosol to extracellular) (MAR05760)
   asparagine [extracellular] + cysteine [cytosol] + Na+ [extracellular] => asparagine [cytosol] + cysteine [extracellular] + Na+ [cytosol]
   Genes: slc1a5
   Evidence: PMID 14770309, 14770310

341. transport of asparagine and methionine (cytosol to extracellular) (MAR05657)
   asparagine [cytosol] + methionine [extracellular] + Na+ [extracellular] => asparagine [extracellular] + methionine [cytosol] + Na+ [cytosol]
   Genes: slc7a6 or slc7a5
   Evidence: PMID 14770309, 14770310

342. transport of asparagine and proline (cytosol to extracellular) (MAR05762)
   asparagine [extracellular] + Na+ [extracellular] + proline [cytosol] => asparagine [cytosol] + Na+ [cytosol] + proline [extracellular]
   Evidence: PMID 14770309, 14770310

343. transport of asparagine and tryptophan (cytosol to extracellular) (MAR05672)
   asparagine [cytosol] + Na+ [extracellular] + tryptophan [extracellular] => asparagine [extracellular] + Na+ [cytosol] + tryptophan [cytosol]
   Genes: slc7a5
   Evidence: PMID 14770309, 14770310

344. transport of asparagine and valine (cytosol to extracellular) (MAR05763)
   asparagine [extracellular] + Na+ [extracellular] + valine [cytosol] => asparagine [cytosol] + Na+ [cytosol] + valine [extracellular]
   Evidence: PMID 14770309, 14770310

345. transport of asparagine and phenylalanine (cytosol to extracellular) (MAR05687)
   asparagine [cytosol] + Na+ [extracellular] + phenylalanine [extracellular] => asparagine [extracellular] + Na+ [cytosol] + phenylalanine [cytosol]
   Genes: slc7a6
   Evidence: PMID 14770309, 14770310

346. transport of asparagine and threonine (cytosol to extracellular) (MAR05764)
   asparagine [extracellular] + Na+ [extracellular] + threonine [cytosol] => asparagine [cytosol] + Na+ [cytosol] + threonine [extracellular]
   Genes: slc7a6 or slc1a5
   Evidence: PMID 14770309, 14770310

347. transport of asparagine and tyrosine (cytosol to extracellular) (MAR05702)
   asparagine [cytosol] + Na+ [extracellular] + tyrosine [extracellular] => asparagine [extracellular] + Na+ [cytosol] + tyrosine [cytosol]
   Genes: slc7a6
   Evidence: PMID 14770309, 14770310

348. transport of asparagine and homoserine (cytosol to extracellular) (MAR05765)
   asparagine [extracellular] + homoserine [cytosol] + Na+ [extracellular] => asparagine [cytosol] + homoserine [extracellular] + Na+ [cytosol]
   Evidence: PMID 14770309, 14770310

349. transport of asparagine and cysteine (cytosol to extracellular) (MAR05717)
   asparagine [cytosol] + cysteine [extracellular] + Na+ [extracellular] => asparagine [extracellular] + cysteine [cytosol] + Na+ [cytosol]
   Genes: slc1a5 or slc1a4
   Evidence: PMID 14770309, 14770310

350. transport of asparagine and isoleucine (cytosol to extracellular) (MAR05766)
   asparagine [extracellular] + isoleucine [cytosol] + Na+ [extracellular] => asparagine [cytosol] + isoleucine [extracellular] + Na+ [cytosol]
   Evidence: PMID 14770309, 14770310

351. transport of asparagine and leucine (cytosol to extracellular) (MAR05732)
   asparagine [cytosol] + leucine [extracellular] + Na+ [extracellular] => asparagine [extracellular] + leucine [cytosol] + Na+ [cytosol]
   Genes: slc7a6
   Evidence: PMID 14770309, 14770310

352. transport of asparagine and lysine (cytosol to extracellular) (MAR05882)
   asparagine [extracellular] + lysine [cytosol] + Na+ [extracellular] => asparagine [cytosol] + lysine [extracellular] + Na+ [cytosol]
   Genes: slc7a6
   Evidence: PMID 14770309, 14770310

353. transport of asparagine and proline (cytosol to extracellular) (MAR05747)
   asparagine [cytosol] + Na+ [extracellular] + proline [extracellular] => asparagine [extracellular] + Na+ [cytosol] + proline [cytosol]
   Evidence: PMID 14770309, 14770310

354. transport of asparagine and ornithine (cytosol to extracellular) (MAR05884)
   asparagine [extracellular] + Na+ [extracellular] + ornithine [cytosol] => asparagine [cytosol] + Na+ [cytosol] + ornithine [extracellular]
   Genes: slc7a6
   Evidence: PMID 14770309, 14770310

355. transport of asparagine and valine (cytosol to extracellular) (MAR05778)
   asparagine [cytosol] + Na+ [extracellular] + valine [extracellular] => asparagine [extracellular] + Na+ [cytosol] + valine [cytosol]
   Evidence: PMID 14770309, 14770310

356. transport of asparagine and histidine (cytosol to extracellular) (MAR05885)
   asparagine [extracellular] + histidine [cytosol] + Na+ [extracellular] => asparagine [cytosol] + histidine [extracellular] + Na+ [cytosol]
   Genes: slc7a6
   Evidence: PMID 14770309, 14770310

357. transport of asparagine and threonine (cytosol to extracellular) (MAR05793)
   asparagine [cytosol] + Na+ [extracellular] + threonine [extracellular] => asparagine [extracellular] + Na+ [cytosol] + threonine [cytosol]
   Genes: slc1a5
   Evidence: PMID 14770309, 14770310

358. transport of asparagine (cytosol to extracellular) (MAR06382)
   asparagine [extracellular] + H+ [cytosol] + Na+ [extracellular] => asparagine [cytosol] + H+ [extracellular] + Na+ [cytosol]
   Genes: slc38a5a or slc38a5b or slc38a2 or slc38a4
   Evidence: PMID 12845534

359. transport of asparagine and homoserine (cytosol to extracellular) (MAR05808)
   asparagine [cytosol] + homoserine [extracellular] + Na+ [extracellular] => asparagine [extracellular] + homoserine [cytosol] + Na+ [cytosol]
   Evidence: PMID 14770309, 14770310

360. Transport of L-Asparagine by Atb0 Transporter (MAR06865)
   asparagine [extracellular] + chloride [extracellular] + 2 Na+ [extracellular] => asparagine [cytosol] + chloride [cytosol] + 2 Na+ [cytosol]
   Genes: slc6a14
   Evidence: PMID 18195088

361. transport of asparagine and isoleucine (cytosol to extracellular) (MAR05823)
   asparagine [cytosol] + isoleucine [extracellular] + Na+ [extracellular] => asparagine [extracellular] + isoleucine [cytosol] + Na+ [cytosol]
   Genes: slc7a6
   Evidence: PMID 14770309, 14770310

362. Asparagine Transport by B0At3 (MAR09872)
   asparagine [extracellular] + chloride [extracellular] + Na+ [extracellular] => asparagine [cytosol] + chloride [cytosol] + Na+ [cytosol]
   Genes: cltrn and slc6a18

363. transport of asparagine and lysine (cytosol to extracellular) (MAR05918)
   asparagine [cytosol] + lysine [extracellular] => asparagine [extracellular] + lysine [cytosol]
   Genes: slc7a9 and slc7a6 and slc3a1
   Evidence: PMID 14770309, 14770310

364. transport of lysine and ornithine (cytosol to extracellular) (MAR05579)
   lysine [cytosol] + ornithine [extracellular] <=> lysine [extracellular] + ornithine [cytosol]
   Genes: slc7a6 or slc7a5
   Evidence: PMID 14770309, 14770310

365. transport of lysine (cytosol to extracellular) (MAR05071)
   lysine [extracellular] => lysine [cytosol]
   Genes: slc7a2 or slc7a1b or slc7a3a
   Evidence: PMID 17466261, 7718542, 10049700, 10072483, 10391915, 10574970, 11004451, 11311135, 11389679, 11557028, 11564694, 11742812, 11827462, 12117417, 12824232, 14574404, 14770310, 7690540, 9751058, 9759917, 12883891, 16288981, 1904693, 4424190, 6432599, 9868191, 15465786, 16082501

366. transport of glycine and lysine (cytosol to extracellular) (MAR05827)
   glycine [extracellular] + lysine [cytosol] + Na+ [extracellular] => glycine [cytosol] + lysine [extracellular] + Na+ [cytosol]
   Genes: slc7a6
   Evidence: PMID 14770309, 14770310

367. transport of glutamine and glycine (cytosol to extracellular) (MAR05459)
   glutamine [cytosol] + glycine [extracellular] <=> glutamine [extracellular] + glycine [cytosol]
   Genes: slc7a5
   Evidence: PMID 14770309, 14770310

368. transport of glutamine (cytosol to extracellular) (MAR05078)
   glutamine [cytosol] <=> glutamine [extracellular]
   Genes: (slc7a8a and slc3a2a) or slc7a5 or slc36a1 or slc43a1a or slc43a1b or slc7a7
   Evidence: PMID 12930836, 16288981, 911815, 10049700, 10574970, 11389679, 11557028, 11564694, 12824232, 14574404

369. transport of glutamine (cytosol to extracellular) (MAR05308)
   glutamine [extracellular] + Na+ [extracellular] => glutamine [cytosol] + Na+ [cytosol]
   Genes: slc6a15 or slc1a5 or slc38a2 or slc38a4 or slc6a19a.2 or slc6a19b
   Evidence: PMID 12845534, 10823827, 11452978, 15632147

370. L-Glutamine Transport via Electroneutral Transporter (MAR01381)
   glutamine [cytosol] => glutamine [mitochondria]

371. transport of glutamine (cytosol to mitochondria) (MAR05102)
   glutamine [mitochondria] + H+ [inner mitochondria] => glutamine [cytosol] + H+ [mitochondria]

372. transport of glutamine (cytosol to mitochondria) (MAR05101)
   glutamine [cytosol] + H+ [inner mitochondria] => glutamine [mitochondria] + H+ [mitochondria]
   Evidence: PMID 11004451, 2015813

373. transport of glutamine and serine (cytosol to extracellular) (MAR05487)
   glutamine [cytosol] + serine [extracellular] <=> glutamine [extracellular] + serine [cytosol]
   Genes: slc7a5 or slc7a10a or slc7a10b or slc3a2a
   Evidence: PMID 14770309, 14770310

374. transport of glutamine and methionine (cytosol to extracellular) (MAR05488)
   glutamine [cytosol] + methionine [extracellular] <=> glutamine [extracellular] + methionine [cytosol]
   Genes: slc7a5
   Evidence: PMID 14770309, 14770310

375. transport of glutamine and tryptophan (cytosol to extracellular) (MAR05489)
   glutamine [cytosol] + tryptophan [extracellular] <=> glutamine [extracellular] + tryptophan [cytosol]
   Genes: slc7a5
   Evidence: PMID 14770309, 14770310

376. transport of glutamine and phenylalanine (cytosol to extracellular) (MAR05490)
   glutamine [cytosol] + phenylalanine [extracellular] <=> glutamine [extracellular] + phenylalanine [cytosol]
   Genes: slc7a5
   Evidence: PMID 14770309, 14770310

377. transport of glutamine and tyrosine (cytosol to extracellular) (MAR05491)
   glutamine [cytosol] + tyrosine [extracellular] <=> glutamine [extracellular] + tyrosine [cytosol]
   Genes: slc7a5
   Evidence: PMID 14770309, 14770310

378. transport of cysteine and glutamine (cytosol to extracellular) (MAR05492)
   cysteine [cytosol] + glutamine [extracellular] <=> cysteine [extracellular] + glutamine [cytosol]
   Genes: ((slc7a10a or slc7a10b) and slc3a2a) or (slc7a5 and slc3a2a)
   Evidence: PMID 14770309, 14770310

379. transport of cysteine (cytosol to extracellular) (MAR05084)
   cysteine [extracellular] => cysteine [cytosol]
   Genes: (slc7a8a and slc3a2a) or slc7a5 or slc7a10a or slc7a10b or slc43a1a or slc43a1b or slc7a7 or slc7a3a
   Evidence: PMID 12930836, 16288981, 911815, 10049700, 10574970, 11389679, 11557028, 11564694, 12824232, 14574404

380. transport of cysteine (cytosol to mitochondria) (MAR05121)
   cysteine [cytosol] => cysteine [mitochondria]
   Evidence: PMID 911815, 12930836, 16288981

381. transport of cysteine and glycine (cytosol to extracellular) (MAR05465)
   cysteine [cytosol] + glycine [extracellular] <=> cysteine [extracellular] + glycine [cytosol]
   Genes: (slc7a8a and slc3a2a) or slc7a5
   Evidence: PMID 14770309, 14770310

382. transport of cysteine and serine (cytosol to extracellular) (MAR05504)
   cysteine [cytosol] + serine [extracellular] <=> cysteine [extracellular] + serine [cytosol]
   Genes: slc7a5
   Evidence: PMID 14770309, 14770310

383. transport of cysteine and methionine (cytosol to extracellular) (MAR05515)
   cysteine [cytosol] + methionine [extracellular] <=> cysteine [extracellular] + methionine [cytosol]
   Genes: slc7a5
   Evidence: PMID 14770309, 14770310

384. transport of cysteine and tryptophan (cytosol to extracellular) (MAR05525)
   cysteine [cytosol] + tryptophan [extracellular] <=> cysteine [extracellular] + tryptophan [cytosol]
   Genes: slc7a5
   Evidence: PMID 14770309, 14770310

385. transport of cysteine and phenylalanine (cytosol to extracellular) (MAR05534)
   cysteine [cytosol] + phenylalanine [extracellular] <=> cysteine [extracellular] + phenylalanine [cytosol]
   Genes: slc7a5
   Evidence: PMID 14770309, 14770310

386. transport of cysteine and tyrosine (cytosol to extracellular) (MAR05542)
   cysteine [cytosol] + tyrosine [extracellular] <=> cysteine [extracellular] + tyrosine [cytosol]
   Genes: slc7a5
   Evidence: PMID 14770309, 14770310

387. transport of cysteine and leucine (cytosol to extracellular) (MAR05550)
   cysteine [extracellular] + leucine [cytosol] => cysteine [cytosol] + leucine [extracellular]
   Genes: slc7a9 and slc3a1
   Evidence: PMID 14770309, 14770310

388. transport of cysteine and proline (cytosol to extracellular) (MAR05551)
   cysteine [cytosol] + proline [extracellular] <=> cysteine [extracellular] + proline [cytosol]
   Genes: slc7a5
   Evidence: PMID 14770309, 14770310

389. transport of cysteine and valine (cytosol to extracellular) (MAR05553)
   cysteine [cytosol] + valine [extracellular] <=> cysteine [extracellular] + valine [cytosol]
   Genes: slc7a5
   Evidence: PMID 14770309, 14770310

390. transport of cysteine and threonine (cytosol to extracellular) (MAR05554)
   cysteine [cytosol] + threonine [extracellular] <=> cysteine [extracellular] + threonine [cytosol]
   Genes: slc7a5
   Evidence: PMID 14770309, 14770310

391. transport of cysteine and homoserine (cytosol to extracellular) (MAR05555)
   cysteine [cytosol] + homoserine [extracellular] <=> cysteine [extracellular] + homoserine [cytosol]
   Genes: slc7a5
   Evidence: PMID 14770309, 14770310

392. transport of cysteine and isoleucine (cytosol to extracellular) (MAR05556)
   cysteine [cytosol] + isoleucine [extracellular] <=> cysteine [extracellular] + isoleucine [cytosol]
   Genes: slc7a5
   Evidence: PMID 14770309, 14770310

393. transport of cysteine and glycine (cytosol to extracellular) (MAR05707)
   cysteine [extracellular] + glycine [cytosol] + Na+ [extracellular] => cysteine [cytosol] + glycine [extracellular] + Na+ [cytosol]
   Genes: slc7a6
   Evidence: PMID 14770309, 14770310

394. transport of cysteine and glycine (cytosol to extracellular) (MAR05594)
   cysteine [cytosol] + glycine [extracellular] + Na+ [extracellular] => cysteine [extracellular] + glycine [cytosol] + Na+ [cytosol]
   Genes: slc7a6 or slc7a5
   Evidence: PMID 14770309, 14770310

395. transport of cysteine and glutamine (cytosol to extracellular) (MAR05709)
   cysteine [extracellular] + glutamine [cytosol] + Na+ [extracellular] => cysteine [cytosol] + glutamine [extracellular] + Na+ [cytosol]
   Genes: slc7a6 or slc1a5 or slc1a4
   Evidence: PMID 14770309, 14770310

396. transport of cysteine and glutamine (cytosol to extracellular) (MAR05624)
   cysteine [cytosol] + glutamine [extracellular] + Na+ [extracellular] => cysteine [extracellular] + glutamine [cytosol] + Na+ [cytosol]
   Genes: slc7a6 or slc1a5
   Evidence: PMID 14770309, 14770310

397. transport of cysteine and serine (cytosol to extracellular) (MAR05710)
   cysteine [extracellular] + Na+ [extracellular] + serine [cytosol] => cysteine [cytosol] + Na+ [cytosol] + serine [extracellular]
   Genes: slc1a5 or slc1a4
   Evidence: PMID 14770309, 14770310

398. transport of cysteine and serine (cytosol to extracellular) (MAR05639)
   cysteine [cytosol] + Na+ [extracellular] + serine [extracellular] => cysteine [extracellular] + Na+ [cytosol] + serine [cytosol]
   Genes: slc7a6 or slc1a5 or slc1a4
   Evidence: PMID 14770309, 14770310

399. transport of cysteine and methionine (cytosol to extracellular) (MAR05711)
   cysteine [extracellular] + methionine [cytosol] + Na+ [extracellular] => cysteine [cytosol] + methionine [extracellular] + Na+ [cytosol]
   Genes: slc7a6
   Evidence: PMID 14770309, 14770310

400. transport of cysteine and methionine (cytosol to extracellular) (MAR05654)
   cysteine [cytosol] + methionine [extracellular] + Na+ [extracellular] => cysteine [extracellular] + methionine [cytosol] + Na+ [cytosol]
   Genes: slc7a5
   Evidence: PMID 14770309, 14770310

401. transport of cysteine and tryptophan (cytosol to extracellular) (MAR05712)
   cysteine [extracellular] + Na+ [extracellular] + tryptophan [cytosol] => cysteine [cytosol] + Na+ [cytosol] + tryptophan [extracellular]
   Genes: slc7a6
   Evidence: PMID 14770309, 14770310

402. transport of cysteine and tryptophan (cytosol to extracellular) (MAR05669)
   cysteine [cytosol] + Na+ [extracellular] + tryptophan [extracellular] => cysteine [extracellular] + Na+ [cytosol] + tryptophan [cytosol]
   Genes: slc7a5
   Evidence: PMID 14770309, 14770310

403. transport of cysteine and phenylalanine (cytosol to extracellular) (MAR05713)
   cysteine [extracellular] + Na+ [extracellular] + phenylalanine [cytosol] => cysteine [cytosol] + Na+ [cytosol] + phenylalanine [extracellular]
   Evidence: PMID 14770309, 14770310

404. transport of cysteine and phenylalanine (cytosol to extracellular) (MAR05684)
   cysteine [cytosol] + Na+ [extracellular] + phenylalanine [extracellular] => cysteine [extracellular] + Na+ [cytosol] + phenylalanine [cytosol]
   Evidence: PMID 14770309, 14770310

405. transport of cysteine and tyrosine (cytosol to extracellular) (MAR05714)
   cysteine [extracellular] + Na+ [extracellular] + tyrosine [cytosol] => cysteine [cytosol] + Na+ [cytosol] + tyrosine [extracellular]
   Evidence: PMID 14770309, 14770310

406. transport of cysteine and tyrosine (cytosol to extracellular) (MAR05699)
   cysteine [cytosol] + Na+ [extracellular] + tyrosine [extracellular] => cysteine [extracellular] + Na+ [cytosol] + tyrosine [cytosol]
   Genes: slc7a6
   Evidence: PMID 14770309, 14770310

407. transport of cysteine and leucine (cytosol to extracellular) (MAR05715)
   cysteine [extracellular] + leucine [cytosol] + Na+ [extracellular] => cysteine [cytosol] + leucine [extracellular] + Na+ [cytosol]
   Genes: slc7a6
   Evidence: PMID 14770309, 14770310

408. transport of cysteine and leucine (cytosol to extracellular) (MAR05730)
   cysteine [cytosol] + leucine [extracellular] + Na+ [extracellular] => cysteine [extracellular] + leucine [cytosol] + Na+ [cytosol]
   Genes: slc7a6
   Evidence: PMID 14770309, 14770310

409. transport of cysteine and proline (cytosol to extracellular) (MAR05716)
   cysteine [extracellular] + Na+ [extracellular] + proline [cytosol] => cysteine [cytosol] + Na+ [cytosol] + proline [extracellular]
   Genes: slc7a6
   Evidence: PMID 14770309, 14770310

410. transport of cysteine and threonine (cytosol to extracellular) (MAR05790)
   cysteine [cytosol] + Na+ [extracellular] + threonine [extracellular] => cysteine [extracellular] + Na+ [cytosol] + threonine [cytosol]
   Genes: slc1a5 or slc1a4
   Evidence: PMID 14770309, 14770310

411. transport of cysteine and valine (cytosol to extracellular) (MAR05718)
   cysteine [extracellular] + Na+ [extracellular] + valine [cytosol] => cysteine [cytosol] + Na+ [cytosol] + valine [extracellular]
   Evidence: PMID 14770309, 14770310

412. transport of cysteine and isoleucine (cytosol to extracellular) (MAR05820)
   cysteine [cytosol] + isoleucine [extracellular] + Na+ [extracellular] => cysteine [extracellular] + isoleucine [cytosol] + Na+ [cytosol]
   Genes: slc7a6
   Evidence: PMID 14770309, 14770310

413. transport of cysteine and threonine (cytosol to extracellular) (MAR05719)
   cysteine [extracellular] + Na+ [extracellular] + threonine [cytosol] => cysteine [cytosol] + Na+ [cytosol] + threonine [extracellular]
   Genes: slc1a5 or slc1a4
   Evidence: PMID 14770309, 14770310

414. transport of cysteine and lysine (cytosol to extracellular) (MAR05915)
   cysteine [cytosol] + lysine [extracellular] => cysteine [extracellular] + lysine [cytosol]
   Genes: slc7a9 and slc7a6 and slc3a1
   Evidence: PMID 14770309, 14770310

415. transport of cysteine and homoserine (cytosol to extracellular) (MAR05720)
   cysteine [extracellular] + homoserine [cytosol] + Na+ [extracellular] => cysteine [cytosol] + homoserine [extracellular] + Na+ [cytosol]
   Evidence: PMID 14770309, 14770310

416. transport of cysteine and ornithine (cytosol to extracellular) (MAR05947)
   cysteine [cytosol] + ornithine [extracellular] => cysteine [extracellular] + ornithine [cytosol]
   Genes: slc7a9 and slc7a6 and slc3a1
   Evidence: PMID 14770309, 14770310

417. transport of cysteine and isoleucine (cytosol to extracellular) (MAR05721)
   cysteine [extracellular] + isoleucine [cytosol] + Na+ [extracellular] => cysteine [cytosol] + isoleucine [extracellular] + Na+ [cytosol]
   Genes: slc7a6
   Evidence: PMID 14770309, 14770310

418. transport of cysteine and histidine (cytosol to extracellular) (MAR05963)
   cysteine [cytosol] + histidine [extracellular] => cysteine [extracellular] + histidine [cytosol]
   Genes: slc7a9 and slc7a6 and slc3a1
   Evidence: PMID 14770309, 14770310